(R)-pantothenate biosynthesis in Rhizobium terricola

Class: Cofactor biosynthesis. Proteins placed by automatic annotation (unreviewed entries).

Sub-pathway: (R)-pantoate from 3-methyl-2-oxobutanoate
Step 1 of 2: 3-methyl-2-oxobutanoate hydroxymethyltransferase (EC 2.1.2.11). Genes: panB (HHL25_03540, A0A7Y0ATK6)
  (6R)-5,10-methylene-5,6,7,8-tetrahydrofolate + 3-methyl-2-oxobutanoate + H2O = 2-dehydropantoate + (6S)-5,6,7,8-tetrahydrofolate [RHEA:11824]

Sub-pathway: (R)-pantothenate from (R)-pantoate and beta-alanine
Step 1 of 1: pantoate--beta-alanine ligase (AMP-forming) (EC 6.3.2.1). Genes: panC (HHL25_03545, A0A7Y0ATF8)
  (R)-pantoate + beta-alanine + ATP = (R)-pantothenate + AMP + diphosphate + H(+) [RHEA:10912]
